Glycerophospholipid metabolism in Gardnerella lacydonensis
Subsystem of 698956.3 (emmamglass/Gardnerella_Pangenome), a genome-scale metabolic model of Gardnerella lacydonensis. It holds 6 reactions and 6 genes.
The model file names no subsystems; reactions are grouped by the subsystem or pathway that their identifiers have in BiGG, VMH, KEGG or MetaCyc, so a group may be only a fragment of its pathway.
Identifiers like gvg:HMPREF0421_20312 are KEGG genes, often of other species, which seem to stand in for this genome's matching genes.

1. 1.1.1.8-RXN (rxn37873_c), EC 1.1.1.94
   Glycerol-3-phosphate + NAD <-> NADH + H+ + Glycerone-phosphate  (cytosol)
   Genes: gvg:HMPREF0421_20312

2. Glycerol-3-Phosphate Dehydrogenase (Nad(P)+)-(Nadp) (rxn31786_c), EC 1.1.1.94
   NADP + Glycerol-3-phosphate <-> NADPH + H+ + Glycerone-phosphate  (cytosol)
   Genes: gvg:HMPREF0421_20312

3. CTP:phosphatidate cytidyltransferase (rxn06043_c), EC 2.7.7.41
   CTP + 1,2-diacyl-sn-glycerol 3-phosphate <-> PPi + CDP-diacylglycerol  (cytosol)
   Genes: gvg:HMPREF0421_20811

4. CDPdiacylglycerol:sn-glycerol-3-phosphate 3-phosphatidyltransferase (rxn06045_c), EC 2.7.8.5
   CDP-diacylglycerol + Glycerol-3-phosphate <-> Phosphatidylglycerophosphate + CMP + H+  (cytosol)
   Genes: gvg:HMPREF0421_20860 or gvg:HMPREF0421_20870

5. Cdp-Diacylglycerol:Phosphatidylglycerol 3-Phosphatidyltransferase (rxn06081_c), EC 2.7.8.-
   CDP-diacylglycerol + Phosphatidylglycerol <-> Cardiolipin + CMP + H+  (cytosol)
   Genes: gvg:HMPREF0421_20814

6. Phsophatidyl-L-serine carboxy-lyase (rxn06090_c), EC 4.1.1.65
   ps_BS + H+ <-> Phosphatidylethanolamine + CO2  (cytosol)
   Genes: tts:Ththe16_1193